Exopolysaccharide biosynthesis - Atlantibacter hermannii
KEGG pathway ahn00543
Organism: Atlantibacter hermannii (Prokaryotes > Bacteria > Enterobacteria > Atlantibacter)
Derived from the reference map by orthology, which does not show that the pathway is active here.
Class: Metabolism > Glycan biosynthesis and metabolism

Extracellular polysaccharides or exopolysaccharides (EPS) are diverse macromolecules synthesized by microorganisms and secreted into the surrounding environment. Major parts of biofilms for bacterial communities are formed by exopolysaccharides, such as colonic acid, alginate, Psl polysaccharide, poly-N-acetyl-glucosamine and vibrio polysaccharide. Other examples of EPSs include amylovoran and stewartan in plant-pathogenic bacteria, as well as industrially used xanthan.

Genes:
wcaI (NCTC12129_03364): putative colanic acid biosynthesis glycosyl transferase [K03208]
lacA (NCTC12129_03368): colanic acid biosynthesis acetyltransferase WcaF [K03818; EC 2.3.1.-]
wcaE (NCTC12129_03369): glycosyl transferase family protein [K13683; EC 2.4.-.-]
wcaC (NCTC12129_03371): putative glycosyltransferase [K13684; EC 2.4.-.-]
wcaB (NCTC12129_03372): putative acetyltransferase [K03819; EC 2.3.1.-]
wcaA (NCTC12129_03373): putative glycosyl transferase WcaA [K25875]
wcaL (NCTC12129_03358): putative colanic acid biosynthesis glycosyltransferase [K16703; EC 2.4.-.-]
wcaK (NCTC12129_03359): Colanic acid biosynthesis protein [K16710]
rfe (NCTC12129_04770): undecaprenyl-phosphate alpha-N-acetylglucosaminyl transferase [K02851; EC 2.7.8.33, 2.7.8.35]
rffM_1 (NCTC12129_04758): UDP-N-acetyl-D-mannosaminuronic acid transferase [K02852; EC 2.4.1.180]
rffT (NCTC12129_04761): 4-alpha-L-fucosyltransferase [K12582; EC 2.4.1.325]
pgaC_2 (NCTC12129_01094): N-glycosyltransferase [K11936; EC 2.4.1.-]
pgaC_1 (NCTC12129_00185): N-glycosyltransferase [K11936; EC 2.4.1.-]
pgaD_2 (NCTC12129_01093): PGA biosynthesis protein [K11937]
pgaD_1 (NCTC12129_00184): PGA biosynthesis protein [K11937]
cysE_2 (NCTC12129_04864): serine acetyltransferase [K00640; EC 2.3.1.30]
